# Ubiquinone and other terpenoid-quinone biosynthesis - Prosthecochloris aestuarii
KEGG pathway paa00130
Organism: Prosthecochloris aestuarii (Prokaryotes > Bacteria > Chlorobiota > Prosthecochloris)
Projected from a reference pathway through KEGG orthologs, so not all of it need apply to this organism.
Class: Metabolism > Metabolism of cofactors and vitamins

Ubiquinone (UQ), also called coenzyme Q, and plastoquinone (PQ) are electron carriers in oxidative phosphorylation and photosynthesis, respectively. The quinoid nucleus of ubiquinone is derived from the shikimate pathway; 4-hydroxybenzoate is directly formed from chorismate in bacteria, while it can be formed from either chorismate or tyrosine in yeast. The following biosynthesis of terpenoid moiety involves reactions of prenylation, decarboxylation, and three hydroxylations alternating with three methylations. The order of these reactions are somewhat different between bacteria and yeast. Phylloquinone (vitamin K1), menaquinone (vitamin K2), and tocopherol (vitamin E) are fat-soluble vitamins. Phylloquinone is a compound present in all photosynthetic plants serving as a cofactor for photosystem I-mediated electron transport. Menaquinone is an obligatory component of the electron-transfer pathway in bacteria.

## Menaquinone biosynthesis, chorismate (+ polyprenyl-PP) => menaquinol (module M00116, complete in this genome)
Step 1: Chorismate <=> Isochorismate (R01717, EC 5.4.4.2). Catalysed by menaquinone-specific isochorismate synthase: Paes_1877.
Step 2: Isochorismate => 2-Succinyl-5-enolpyruvyl-6-hydroxy-3-cyclohexene-1-carboxylate. Isochorismate + 2-Oxoglutarate <=> 2-Succinyl-5-enolpyruvyl-6-hydroxy-3-cyclohexene-1-carboxylate + CO2 (R08165, EC 2.2.1.9). Catalysed by 2-succinyl-5-enolpyruvyl-6-hydroxy-3-cyclohexene-1-carboxylate synthase: Paes_1878.
Step 3: 2-Succinyl-5-enolpyruvyl-6-hydroxy-3-cyclohexene-1-carboxylate => (1R,6R)-6-Hydroxy-2-succinylcyclohexa-2,4-diene-1-carboxylate. 2-Succinyl-5-enolpyruvyl-6-hydroxy-3-cyclohexene-1-carboxylate <=> (1R,6R)-6-Hydroxy-2-succinylcyclohexa-2,4-diene-1-carboxylate + Pyruvate (R08166, EC 4.2.99.20). Catalysed by 2-succinyl-6-hydroxy-2,4-cyclohexadiene-1-carboxylate synthase: Paes_1879.
Step 4: (1R,6R)-6-Hydroxy-2-succinylcyclohexa-2,4-diene-1-carboxylate => 2-Succinylbenzoate. 2-Succinylbenzoate + H2O <=> (1R,6R)-6-Hydroxy-2-succinylcyclohexa-2,4-diene-1-carboxylate (R04031, EC 4.2.1.113). Catalysed by o-succinylbenzoate synthase: Paes_1881.
Step 5: 2-Succinylbenzoate => 2-Succinylbenzoyl-CoA. ATP + 2-Succinylbenzoate + CoA <=> AMP + Diphosphate + 2-Succinylbenzoyl-CoA (R04030, EC 6.2.1.26). Catalysed by o-succinylbenzoate---CoA ligase: Paes_1882.
Step 6: 2-Succinylbenzoyl-CoA <=> 1,4-Dihydroxy-2-naphthoyl-CoA. 2-Succinylbenzoyl-CoA <=> 1,4-Dihydroxy-2-naphthoyl-CoA + H2O (R07263, EC 4.1.3.36). Catalysed by naphthoate synthase: Paes_1880.
Step 7: 1,4-Dihydroxy-2-naphthoyl-CoA => 1,4-Dihydroxy-2-naphthoate. 1,4-Dihydroxy-2-naphthoyl-CoA + H2O <=> 1,4-Dihydroxy-2-naphthoate + CoA (R07262, EC 3.1.2.28). Catalysed by 1,4-dihydroxy-2-naphthoyl-CoA hydrolase: Paes_1465.
Step 8: 1,4-Dihydroxy-2-naphthoate + all-trans-Polyprenyl diphosphate => Demethylmenaquinol. all-trans-Polyprenyl diphosphate + 1,4-Dihydroxy-2-naphthoate <=> Demethylmenaquinol + Diphosphate + CO2 (R10757, EC 2.5.1.74). Catalysed by 1,4-dihydroxy-2-naphthoate polyprenyltransferase: Paes_1609.
Step 9: Demethylmenaquinol => Menaquinol. Demethylmenaquinol + S-Adenosyl-L-methionine <=> Menaquinol + S-Adenosyl-L-homocysteine (R09736, EC 2.1.1.163). Catalysed by demethylmenaquinone methyltransferase / 2-methoxy-6-polyprenyl-1,4-benzoquinol methylase: Paes_0429.

## Further reactions
- 2-Methoxy-6-all-trans-polyprenyl-1,4-benzoquinol => 5-Methoxy-2-methyl-3-(all-trans-polyprenyl)benzene-1,4-diol. S-Adenosyl-L-methionine + 2-Methoxy-6-all-trans-polyprenyl-1,4-benzoquinol <=> S-Adenosyl-L-homocysteine + 5-Methoxy-2-methyl-3-(all-trans-polyprenyl)benzene-1,4-diol (R09737, EC 2.1.1.201). Catalysed by demethylmenaquinone methyltransferase / 2-methoxy-6-polyprenyl-1,4-benzoquinol methylase: Paes_0429.
- 2-Polyprenyl-6-methoxy-1,4-benzoquinone + S-Adenosyl-L-methionine <=> 2-Polyprenyl-3-methyl-6-methoxy-1,4-benzoquinone + S-Adenosyl-L-homocysteine (R08774). Catalysed by demethylmenaquinone methyltransferase / 2-methoxy-6-polyprenyl-1,4-benzoquinol methylase: Paes_0429.

## Modules complete in this genome
- Menaquinone biosynthesis, chorismate (+ polyprenyl-PP) => menaquinol (M00116)
